LPS lipid A biosynthesis in Nocardioides marmoriginsengisoli

Class: Bacterial outer membrane biogenesis. Proteins placed by automatic annotation (unreviewed entries).

Member: glucosamine-1-phosphate N-acetyltransferase (EC 2.3.1.157); UDP-N-acetylglucosamine diphosphorylase (EC 2.7.7.23). Genes: glmU (EFK50_12505, A0A3N0CH01)
  alpha-D-glucosamine 1-phosphate + acetyl-CoA = N-acetyl-alpha-D-glucosamine 1-phosphate + CoA + H(+) [RHEA:13725]
  N-acetyl-alpha-D-glucosamine 1-phosphate + UTP + H(+) = UDP-N-acetyl-alpha-D-glucosamine + diphosphate [RHEA:13509]
